A KEGG organism pathway
Organism: Pyrus x bretschneideri (Chinese white pear) (Eukaryotes > Plants > Eudicots > Rose family)
The steps and any description are KEGG's general ones. This genome's genes are matched to them by orthology.

## Reaction sequence 1
Step 1: Acetyl-[acyl-carrier protein] + Malonyl-[acyl-carrier protein] => Acetoacetyl-[acp]. Acetyl-[acyl-carrier protein] + Malonyl-[acyl-carrier protein] <=> Acetoacetyl-[acp] + CO2 + Acyl-carrier protein (R04355, EC 2.3.1.179, 2.3.1.86). Catalysed by fatty acid synthase subunit alpha, fungi type: 103941732; 3-oxoacyl-[acyl-carrier-protein] synthase II: 103933899, 103949258, 103950242, 103951262, 103929674, 103929272, 103955020, 103937301.
Step 2: Acetoacetyl-[acp] <=> (3R)-3-Hydroxybutanoyl-[acyl-carrier protein]. (3R)-3-Hydroxybutanoyl-[acyl-carrier protein] + NADP+ <=> Acetoacetyl-[acp] + NADPH + H+ (R04533, EC 1.1.1.100, 2.3.1.86). Catalysed by 3-oxoacyl-[acyl-carrier protein] reductase: 103949893, 103933578, 103944413, 103950049, 103938199, 103948741; fatty acid synthase subunit alpha, fungi type: 103941732.
Step 3: (3R)-3-Hydroxybutanoyl-[acyl-carrier protein] <=> But-2-enoyl-[acyl-carrier protein]. (3R)-3-Hydroxybutanoyl-[acyl-carrier protein] <=> But-2-enoyl-[acyl-carrier protein] + H2O (R04428, EC 4.2.1.59). Catalysed by 3-hydroxyacyl-[acyl-carrier-protein] dehydratase: 103952580, 103967963.
Step 4: But-2-enoyl-[acyl-carrier protein] <=> Butyryl-[acp]. Butyryl-[acp] + NAD+ <=> But-2-enoyl-[acyl-carrier protein] + NADH + H+ (R04429, EC 1.3.1.9). Catalysed by enoyl-[acyl-carrier protein] reductase I: 103940555, 103940970, 103953997, 103963886, 103964860, 103959004. Alternatively: Butyryl-[acp] + NADP+ <=> But-2-enoyl-[acyl-carrier protein] + NADPH + H+ (R04430, EC 1.3.1.10, 1.3.1.-). Catalysed by enoyl-[acyl-carrier protein] reductase I: 103940555, 103940970, 103953997, 103963886, 103964860, 103959004; mitochondrial enoyl-[acyl-carrier protein] reductase / trans-2-enoyl-CoA reductase: 103942650, 103948912.
Step 5: Butyryl-[acp] + Malonyl-[acyl-carrier protein] => 3-Oxohexanoyl-[acp]. Butyryl-[acp] + Malonyl-[acyl-carrier protein] <=> 3-Oxohexanoyl-[acp] + CO2 + Acyl-carrier protein (R04952, EC 2.3.1.179, 2.3.1.86). Catalysed by fatty acid synthase subunit alpha, fungi type: 103941732; 3-oxoacyl-[acyl-carrier-protein] synthase II: 103933899, 103949258, 103950242, 103951262, 103929674, 103929272, 103955020, 103937301.
Step 6: 3-Oxohexanoyl-[acp] <=> (3R)-3-Hydroxyhexanoyl-[acyl-carrier protein]. (3R)-3-Hydroxyhexanoyl-[acyl-carrier protein] + NADP+ <=> 3-Oxohexanoyl-[acp] + NADPH + H+ (R04953, EC 1.1.1.100, 2.3.1.86). Catalysed by 3-oxoacyl-[acyl-carrier protein] reductase: 103949893, 103933578, 103944413, 103950049, 103938199, 103948741; fatty acid synthase subunit alpha, fungi type: 103941732.
Step 7: (3R)-3-Hydroxyhexanoyl-[acyl-carrier protein] <=> trans-Hex-2-enoyl-[acp]. (3R)-3-Hydroxyhexanoyl-[acyl-carrier protein] <=> trans-Hex-2-enoyl-[acp] + H2O (R04954, EC 4.2.1.59). Catalysed by 3-hydroxyacyl-[acyl-carrier-protein] dehydratase: 103952580, 103967963.
Step 8: trans-Hex-2-enoyl-[acp] <=> Hexanoyl-[acp]. Hexanoyl-[acp] + NAD+ <=> trans-Hex-2-enoyl-[acp] + NADH + H+ (R04955, EC 1.3.1.9). Catalysed by enoyl-[acyl-carrier protein] reductase I: 103940555, 103940970, 103953997, 103963886, 103964860, 103959004. Alternatively: Hexanoyl-[acp] + NADP+ <=> trans-Hex-2-enoyl-[acp] + NADPH + H+ (R04956, EC 1.3.1.10, 1.3.1.-). Catalysed by enoyl-[acyl-carrier protein] reductase I: 103940555, 103940970, 103953997, 103963886, 103964860, 103959004; mitochondrial enoyl-[acyl-carrier protein] reductase / trans-2-enoyl-CoA reductase: 103942650, 103948912.
Step 9: Hexanoyl-[acp] + Malonyl-[acyl-carrier protein] => 3-Oxooctanoyl-[acp]. Hexanoyl-[acp] + Malonyl-[acyl-carrier protein] <=> 3-Oxooctanoyl-[acp] + CO2 + Acyl-carrier protein (R04957, EC 2.3.1.179, 2.3.1.86). Catalysed by fatty acid synthase subunit alpha, fungi type: 103941732; 3-oxoacyl-[acyl-carrier-protein] synthase II: 103933899, 103949258, 103950242, 103951262, 103929674, 103929272, 103955020, 103937301.
Step 10: 3-Oxooctanoyl-[acp] <=> (3R)-3-Hydroxyoctanoyl-[acyl-carrier protein]. (3R)-3-Hydroxyoctanoyl-[acyl-carrier protein] + NADP+ <=> 3-Oxooctanoyl-[acp] + NADPH + H+ (R04536, EC 1.1.1.100, 2.3.1.86). Catalysed by 3-oxoacyl-[acyl-carrier protein] reductase: 103949893, 103933578, 103944413, 103950049, 103938199, 103948741; fatty acid synthase subunit alpha, fungi type: 103941732.
Step 11: (3R)-3-Hydroxyoctanoyl-[acyl-carrier protein] <=> trans-Oct-2-enoyl-[acp]. (3R)-3-Hydroxyoctanoyl-[acyl-carrier protein] <=> trans-Oct-2-enoyl-[acp] + H2O (R04537, EC 4.2.1.59). Catalysed by 3-hydroxyacyl-[acyl-carrier-protein] dehydratase: 103952580, 103967963.
Step 12: trans-Oct-2-enoyl-[acp] <=> Octanoyl-[acp]. Octanoyl-[acp] + NAD+ <=> trans-Oct-2-enoyl-[acp] + NADH + H+ (R04958, EC 1.3.1.9). Catalysed by enoyl-[acyl-carrier protein] reductase I: 103940555, 103940970, 103953997, 103963886, 103964860, 103959004. Alternatively: Octanoyl-[acp] + NADP+ <=> trans-Oct-2-enoyl-[acp] + NADPH + H+ (R04959, EC 1.3.1.10, 1.3.1.-). Catalysed by enoyl-[acyl-carrier protein] reductase I: 103940555, 103940970, 103953997, 103963886, 103964860, 103959004; mitochondrial enoyl-[acyl-carrier protein] reductase / trans-2-enoyl-CoA reductase: 103942650, 103948912.
Step 13: Octanoyl-[acp] + Malonyl-[acyl-carrier protein] => 3-Oxodecanoyl-[acp]. Octanoyl-[acp] + Malonyl-[acyl-carrier protein] <=> 3-Oxodecanoyl-[acp] + CO2 + Acyl-carrier protein (R04960, EC 2.3.1.179, 2.3.1.86). Catalysed by fatty acid synthase subunit alpha, fungi type: 103941732; 3-oxoacyl-[acyl-carrier-protein] synthase II: 103933899, 103949258, 103950242, 103951262, 103929674, 103929272, 103955020, 103937301.
Step 14: 3-Oxodecanoyl-[acp] <=> (3R)-3-Hydroxydecanoyl-[acyl-carrier protein]. (3R)-3-Hydroxydecanoyl-[acyl-carrier protein] + NADP+ <=> 3-Oxodecanoyl-[acp] + NADPH (R04534, EC 1.1.1.100, 2.3.1.86). Catalysed by 3-oxoacyl-[acyl-carrier protein] reductase: 103949893, 103933578, 103944413, 103950049, 103938199, 103948741; fatty acid synthase subunit alpha, fungi type: 103941732.
Step 15: (3R)-3-Hydroxydecanoyl-[acyl-carrier protein] <=> trans-Dec-2-enoyl-[acp]. (3R)-3-Hydroxydecanoyl-[acyl-carrier protein] <=> trans-Dec-2-enoyl-[acp] + H2O (R04535, EC 4.2.1.59). Catalysed by 3-hydroxyacyl-[acyl-carrier-protein] dehydratase: 103952580, 103967963.
Step 16: trans-Dec-2-enoyl-[acp] <=> Decanoyl-[acp]. Decanoyl-[acp] + NAD+ <=> trans-Dec-2-enoyl-[acp] + NADH + H+ (R04961, EC 1.3.1.9). Catalysed by enoyl-[acyl-carrier protein] reductase I: 103940555, 103940970, 103953997, 103963886, 103964860, 103959004. Alternatively: Decanoyl-[acp] + NADP+ <=> trans-Dec-2-enoyl-[acp] + NADPH + H+ (R04962, EC 1.3.1.10, 1.3.1.-). Catalysed by enoyl-[acyl-carrier protein] reductase I: 103940555, 103940970, 103953997, 103963886, 103964860, 103959004; mitochondrial enoyl-[acyl-carrier protein] reductase / trans-2-enoyl-CoA reductase: 103942650, 103948912.
Step 17: Decanoyl-[acp] + Malonyl-[acyl-carrier protein] => 3-Oxododecanoyl-[acp]. Decanoyl-[acp] + Malonyl-[acyl-carrier protein] <=> 3-Oxododecanoyl-[acp] + CO2 + Acyl-carrier protein (R04963, EC 2.3.1.179, 2.3.1.86). Catalysed by fatty acid synthase subunit alpha, fungi type: 103941732; 3-oxoacyl-[acyl-carrier-protein] synthase II: 103933899, 103949258, 103950242, 103951262, 103929674, 103929272, 103955020, 103937301.
Step 18: 3-Oxododecanoyl-[acp] <=> (3R)-3-Hydroxydodecanoyl-[acyl-carrier protein]. (3R)-3-Hydroxydodecanoyl-[acyl-carrier protein] + NADP+ <=> 3-Oxododecanoyl-[acp] + NADPH + H+ (R04964, EC 1.1.1.100, 2.3.1.86). Catalysed by 3-oxoacyl-[acyl-carrier protein] reductase: 103949893, 103933578, 103944413, 103950049, 103938199, 103948741; fatty acid synthase subunit alpha, fungi type: 103941732.
Step 19: (3R)-3-Hydroxydodecanoyl-[acyl-carrier protein] <=> trans-Dodec-2-enoyl-[acp]. (3R)-3-Hydroxydodecanoyl-[acyl-carrier protein] <=> trans-Dodec-2-enoyl-[acp] + H2O (R04965, EC 4.2.1.59). Catalysed by 3-hydroxyacyl-[acyl-carrier-protein] dehydratase: 103952580, 103967963.
Step 20: trans-Dodec-2-enoyl-[acp] <=> Dodecanoyl-[acyl-carrier protein]. Dodecanoyl-[acyl-carrier protein] + NAD+ <=> trans-Dodec-2-enoyl-[acp] + NADH + H+ (R04724, EC 1.3.1.9). Catalysed by enoyl-[acyl-carrier protein] reductase I: 103940555, 103940970, 103953997, 103963886, 103964860, 103959004. Alternatively: Dodecanoyl-[acyl-carrier protein] + NADP+ <=> trans-Dodec-2-enoyl-[acp] + NADPH + H+ (R04725, EC 1.3.1.10, 1.3.1.-). Catalysed by enoyl-[acyl-carrier protein] reductase I: 103940555, 103940970, 103953997, 103963886, 103964860, 103959004; mitochondrial enoyl-[acyl-carrier protein] reductase / trans-2-enoyl-CoA reductase: 103942650, 103948912.
Step 21: Dodecanoyl-[acyl-carrier protein] + Malonyl-[acyl-carrier protein] => 3-Oxotetradecanoyl-[acp]. Dodecanoyl-[acyl-carrier protein] + Malonyl-[acyl-carrier protein] <=> 3-Oxotetradecanoyl-[acp] + CO2 + Acyl-carrier protein (R04726, EC 2.3.1.179, 2.3.1.86). Catalysed by fatty acid synthase subunit alpha, fungi type: 103941732; 3-oxoacyl-[acyl-carrier-protein] synthase II: 103933899, 103949258, 103950242, 103951262, 103929674, 103929272, 103955020, 103937301.
Step 22: 3-Oxotetradecanoyl-[acp] <=> (3R)-3-Hydroxytetradecanoyl-[acyl-carrier protein]. (3R)-3-Hydroxytetradecanoyl-[acyl-carrier protein] + NADP+ <=> 3-Oxotetradecanoyl-[acp] + NADPH + H+ (R04566, EC 1.1.1.100, 2.3.1.86). Catalysed by 3-oxoacyl-[acyl-carrier protein] reductase: 103949893, 103933578, 103944413, 103950049, 103938199, 103948741; fatty acid synthase subunit alpha, fungi type: 103941732.
Step 23: (3R)-3-Hydroxytetradecanoyl-[acyl-carrier protein] <=> trans-Tetradec-2-enoyl-[acp]. (3R)-3-Hydroxytetradecanoyl-[acyl-carrier protein] <=> trans-Tetradec-2-enoyl-[acp] + H2O (R04568, EC 4.2.1.59). Catalysed by 3-hydroxyacyl-[acyl-carrier-protein] dehydratase: 103952580, 103967963.
Step 24: trans-Tetradec-2-enoyl-[acp] <=> Tetradecanoyl-[acp]. Tetradecanoyl-[acp] + NAD+ <=> trans-Tetradec-2-enoyl-[acp] + NADH + H+ (R04966, EC 1.3.1.9). Catalysed by enoyl-[acyl-carrier protein] reductase I: 103940555, 103940970, 103953997, 103963886, 103964860, 103959004. Alternatively: Tetradecanoyl-[acp] + NADP+ <=> trans-Tetradec-2-enoyl-[acp] + NADPH + H+ (R04967, EC 1.3.1.10, 1.3.1.-). Catalysed by enoyl-[acyl-carrier protein] reductase I: 103940555, 103940970, 103953997, 103963886, 103964860, 103959004; mitochondrial enoyl-[acyl-carrier protein] reductase / trans-2-enoyl-CoA reductase: 103942650, 103948912.
Step 25: Tetradecanoyl-[acp] + Malonyl-[acyl-carrier protein] => 3-Oxohexadecanoyl-[acp]. Tetradecanoyl-[acp] + Malonyl-[acyl-carrier protein] <=> 3-Oxohexadecanoyl-[acp] + CO2 + Acyl-carrier protein (R04968, EC 2.3.1.179, 2.3.1.86). Catalysed by fatty acid synthase subunit alpha, fungi type: 103941732; 3-oxoacyl-[acyl-carrier-protein] synthase II: 103933899, 103949258, 103950242, 103951262, 103929674, 103929272, 103955020, 103937301.
Step 26: 3-Oxohexadecanoyl-[acp] <=> (3R)-3-Hydroxypalmitoyl-[acyl-carrier protein]. (3R)-3-Hydroxypalmitoyl-[acyl-carrier protein] + NADP+ <=> 3-Oxohexadecanoyl-[acp] + NADPH + H+ (R04543, EC 1.1.1.100, 2.3.1.86). Catalysed by 3-oxoacyl-[acyl-carrier protein] reductase: 103949893, 103933578, 103944413, 103950049, 103938199, 103948741; fatty acid synthase subunit alpha, fungi type: 103941732.
Step 27: (3R)-3-Hydroxypalmitoyl-[acyl-carrier protein] <=> trans-Hexadec-2-enoyl-[acp]. (3R)-3-Hydroxypalmitoyl-[acyl-carrier protein] <=> trans-Hexadec-2-enoyl-[acp] + H2O (R04544, EC 4.2.1.59). Catalysed by 3-hydroxyacyl-[acyl-carrier-protein] dehydratase: 103952580, 103967963.
Step 28: trans-Hexadec-2-enoyl-[acp] <=> Hexadecanoyl-[acp]. Hexadecanoyl-[acp] + NAD+ <=> trans-Hexadec-2-enoyl-[acp] + NADH + H+ (R04969, EC 1.3.1.9). Catalysed by enoyl-[acyl-carrier protein] reductase I: 103940555, 103940970, 103953997, 103963886, 103964860, 103959004. Alternatively: Hexadecanoyl-[acp] + NADP+ <=> trans-Hexadec-2-enoyl-[acp] + NADPH + H+ (R04970, EC 1.3.1.10, 1.3.1.-). Catalysed by enoyl-[acyl-carrier protein] reductase I: 103940555, 103940970, 103953997, 103963886, 103964860, 103959004; mitochondrial enoyl-[acyl-carrier protein] reductase / trans-2-enoyl-CoA reductase: 103942650, 103948912.

## Reaction sequence 2 (genes listed for only part of it)
Step 1: Acetyl-CoA <=> Malonyl-CoA. ATP + Acetyl-CoA + HCO3- <=> ADP + Orthophosphate + Malonyl-CoA (R00742, EC 6.4.1.2). Catalysed by acetyl-CoA carboxylase, biotin carboxylase subunit: 103952198, 103928973, 103959400; acetyl-CoA carboxylase carboxyl transferase subunit alpha: 103949447, 103959592; acetyl-CoA carboxylase biotin carboxyl carrier protein: 103950990, 103955683; acetyl-CoA carboxylase / biotin carboxylase 1: 103959036, 103962223, 103966543.
Step 2: Malonyl-CoA => Malonyl-[acyl-carrier protein]. Malonyl-CoA + Acyl-carrier protein <=> CoA + Malonyl-[acyl-carrier protein] (R01626, EC 2.3.1.39). Catalysed by [acyl-carrier-protein] S-malonyltransferase: 103945733, 103935263.
Step 3: From the substrate of step 1: Acetyl-CoA => Acetyl-[acyl-carrier protein]. Reaction R01624. No gene is listed for this step.
Step 4: Acetyl-[acyl-carrier protein] + Malonyl-[acyl-carrier protein] => Acetoacetyl-[acp]. Reaction R04355 (103941732, 103933899, 103949258, 103950242, 103951262, 103929674, 103929272, 103955020, 103937301), as in step 1 of reaction sequence 1.
  Alternative to steps 3-4: Acetyl-CoA + Malonyl-[acyl-carrier protein] => Acetoacetyl-[acp]. Acetyl-CoA + Malonyl-[acyl-carrier protein] <=> Acetoacetyl-[acp] + CoA + CO2 (R10707, EC 2.3.1.180). Catalysed by 3-oxoacyl-[acyl-carrier-protein] synthase III: 103932989, 103965997, 103966013.

## Further reactions
  Hexadecanoic acid => Palmitoyl-CoA. ATP + Hexadecanoic acid + CoA <=> AMP + Palmitoyl-CoA + Diphosphate (R01280, EC 6.2.1.3). Catalysed by long-chain-fatty-acid---CoA ligase: 103953155, 103951800, 103949217, 103949222, 103953111, 103937564, 103937588, 103938175, 103954143, 103964154, 103964146, 103956611, 103956616, 103962573, 103962574.
  Acyl-[acyl-carrier protein] + Malonyl-[acyl-carrier protein] => 3-Oxoacyl-[acyl-carrier protein]. Acyl-[acyl-carrier protein] + Malonyl-[acyl-carrier protein] <=> 3-Oxoacyl-[acyl-carrier protein] + CO2 + Acyl-carrier protein (R02768, EC 2.3.1.179). Catalysed by 3-oxoacyl-[acyl-carrier-protein] synthase II: 103933899, 103949258, 103950242, 103951262, 103929674, 103929272, 103955020, 103937301.
  3-Oxoacyl-[acyl-carrier protein] <=> (3R)-3-Hydroxyacyl-[acyl-carrier protein]. (3R)-3-Hydroxyacyl-[acyl-carrier protein] + NADP+ <=> 3-Oxoacyl-[acyl-carrier protein] + NADPH + H+ (R02767, EC 1.1.1.100). Catalysed by 3-oxoacyl-[acyl-carrier protein] reductase: 103949893, 103933578, 103944413, 103950049, 103938199, 103948741.
  (3R)-3-Hydroxyacyl-[acyl-carrier protein] <=> trans-2,3-Dehydroacyl-[acyl-carrier protein]. (3R)-3-Hydroxyacyl-[acyl-carrier protein] <=> trans-2,3-Dehydroacyl-[acyl-carrier protein] + H2O (R10208, EC 4.2.1.59). Catalysed by 3-hydroxyacyl-[acyl-carrier-protein] dehydratase: 103952580, 103967963.
  trans-2,3-Dehydroacyl-[acyl-carrier protein] <=> Acyl-[acyl-carrier protein]. Acyl-[acyl-carrier protein] + NAD+ <=> trans-2,3-Dehydroacyl-[acyl-carrier protein] + NADH + H+ (R01403, EC 1.3.1.9). Catalysed by enoyl-[acyl-carrier protein] reductase I: 103940555, 103940970, 103953997, 103963886, 103964860, 103959004.
  trans-2,3-Dehydroacyl-[acyl-carrier protein] <=> Acyl-[acyl-carrier protein]. Acyl-[acyl-carrier protein] + NADP+ <=> trans-2,3-Dehydroacyl-[acyl-carrier protein] + NADPH + H+ (R01404, EC 1.3.1.10, 1.3.1.-). Catalysed by enoyl-[acyl-carrier protein] reductase I: 103940555, 103940970, 103953997, 103963886, 103964860, 103959004; mitochondrial enoyl-[acyl-carrier protein] reductase / trans-2-enoyl-CoA reductase: 103942650, 103948912.
  Hexadecanoyl-[acp] + Malonyl-[acyl-carrier protein] => 3-Oxostearoyl-[acp]. Hexadecanoyl-[acp] + Malonyl-[acyl-carrier protein] <=> 3-Oxostearoyl-[acp] + Acyl-carrier protein + CO2 (R07762, EC 2.3.1.179). Catalysed by 3-oxoacyl-[acyl-carrier-protein] synthase II: 103933899, 103949258, 103950242, 103951262, 103929674, 103929272, 103955020, 103937301.
  3-Oxostearoyl-[acp] <=> (3R)-3-Hydroxyoctadecanoyl-[acyl-carrier protein]. 3-Oxostearoyl-[acp] + NADPH + H+ <=> (3R)-3-Hydroxyoctadecanoyl-[acyl-carrier protein] + NADP+ (R07763, EC 1.1.1.100). Catalysed by 3-oxoacyl-[acyl-carrier protein] reductase: 103949893, 103933578, 103944413, 103950049, 103938199, 103948741.
  (3R)-3-Hydroxyoctadecanoyl-[acyl-carrier protein] <=> (2E)-Octadecenoyl-[acp]. (3R)-3-Hydroxyoctadecanoyl-[acyl-carrier protein] <=> (2E)-Octadecenoyl-[acp] + H2O (R07764, EC 2.3.1.-, 4.2.1.-). Catalysed by 3-hydroxyacyl-[acyl-carrier-protein] dehydratase: 103952580, 103967963.
  (2E)-Octadecenoyl-[acp] <=> Octadecanoyl-[acyl-carrier protein]. (2E)-Octadecenoyl-[acp] + NADH + H+ <=> Octadecanoyl-[acyl-carrier protein] + NAD+ (R07765, EC 1.3.1.9). Catalysed by enoyl-[acyl-carrier protein] reductase I: 103940555, 103940970, 103953997, 103963886, 103964860, 103959004.
  Octadecanoyl-[acyl-carrier protein] => Oleoyl-[acyl-carrier protein]. Octadecanoyl-[acyl-carrier protein] + 2 Reduced ferredoxin + Oxygen + 2 H+ <=> Oleoyl-[acyl-carrier protein] + 2 Oxidized ferredoxin + 2 H2O (R03370, EC 1.14.19.2). Catalysed by acyl-[acyl-carrier protein] desaturase: 103939571, 103951829, 103951145, 103957749, 103957753.
  Oleoyl-[acyl-carrier protein] => (9Z)-Octadecenoic acid. Oleoyl-[acyl-carrier protein] + H2O <=> Acyl-carrier protein + (9Z)-Octadecenoic acid (R02814, EC 3.1.2.14). Catalysed by fatty acyl-ACP thioesterase A: 103961120, 103967782.
  Octadecanoyl-[acyl-carrier protein] => Octadecanoic acid. Octadecanoyl-[acyl-carrier protein] + H2O <=> Acyl-carrier protein + Octadecanoic acid (R08163, EC 3.1.2.14). Catalysed by fatty acyl-ACP thioesterase A: 103961120, 103967782.
  Octanoyl-[acp] => Octanoic acid. Octanoyl-[acp] + H2O <=> Acyl-carrier protein + Octanoic acid (R08157, EC 3.1.2.21). Catalysed by fatty acyl-ACP thioesterase B: 103949986, 103936166, 103960678, 103962990, 103964031.
  Decanoyl-[acp] => Decanoic acid. Decanoyl-[acp] + H2O <=> Acyl-carrier protein + Decanoic acid (R08158, EC 3.1.2.21). Catalysed by fatty acyl-ACP thioesterase B: 103949986, 103936166, 103960678, 103962990, 103964031.
  Dodecanoyl-[acyl-carrier protein] => Dodecanoic acid. Dodecanoyl-[acyl-carrier protein] + H2O <=> Acyl-carrier protein + Dodecanoic acid (R04014, EC 3.1.2.14, 3.1.2.21). Catalysed by fatty acyl-ACP thioesterase B: 103949986, 103936166, 103960678, 103962990, 103964031.
  Tetradecanoyl-[acp] => Tetradecanoic acid. Tetradecanoyl-[acp] + H2O <=> Acyl-carrier protein + Tetradecanoic acid (R08159, EC 3.1.2.14). Catalysed by fatty acyl-ACP thioesterase B: 103949986, 103936166, 103960678, 103962990, 103964031.
  Hexadecanoyl-[acp] => Hexadecanoic acid. Hexadecanoyl-[acp] + H2O <=> Acyl-carrier protein + Hexadecanoic acid (R01706, EC 3.1.2.14). Catalysed by fatty acyl-ACP thioesterase B: 103949986, 103936166, 103960678, 103962990, 103964031.
  Hexadecanoyl-[acp] => Hexadecenoyl-[acyl-carrier protein]. Hexadecanoyl-[acp] + 2 Reduced ferredoxin + Oxygen + 2 H+ <=> Hexadecenoyl-[acyl-carrier protein] + 2 Oxidized ferredoxin + 2 H2O (R08161, EC 1.14.19.2). Catalysed by acyl-[acyl-carrier protein] desaturase: 103939571, 103951829, 103951145, 103957749, 103957753.
  Hexadecenoyl-[acyl-carrier protein] => (9Z)-Hexadecenoic acid. Hexadecenoyl-[acyl-carrier protein] + H2O <=> Acyl-carrier protein + (9Z)-Hexadecenoic acid (R08162, EC 3.1.2.14). Catalysed by fatty acyl-ACP thioesterase A: 103961120, 103967782.
  Long-chain fatty acid => Long-chain acyl-CoA. ATP + Long-chain fatty acid + CoA <=> AMP + Diphosphate + Long-chain acyl-CoA (R00390, EC 6.2.1.3). Catalysed by long-chain-fatty-acid---CoA ligase: 103953155, 103951800, 103949217, 103949222, 103953111, 103937564, 103937588, 103938175, 103954143, 103964154, 103964146, 103956611, 103956616, 103962573, 103962574.
  Malonyl-CoA + Acetyl-CoA => Long-chain acyl-CoA. Acetyl-CoA + n Malonyl-CoA + 2n NADPH + 4n H+ <=> Long-chain acyl-CoA + n CoA + n CO2 + 2n NADP+ + n H2O (R05190, EC 2.3.1.86). Catalysed by fatty acid synthase subunit alpha, fungi type: 103941732.
  Malonate => Malonyl-CoA. ATP + Malonate + CoA <=> AMP + Diphosphate + Malonyl-CoA (R12300, EC 6.2.1.76, 6.2.1.-). Catalysed by malonyl-CoA/methylmalonyl-CoA synthetase: 103944850.
  Long-chain acyl-[acyl-carrier protein] => Long-chain fatty acid. Long-chain acyl-[acyl-carrier protein] + H2O <=> Acyl-carrier protein + Long-chain fatty acid (R12329, EC 3.1.2.14, 3.1.2.21). Catalysed by fatty acyl-ACP thioesterase B: 103949986, 103936166, 103960678, 103962990, 103964031; fatty acyl-ACP thioesterase A: 103961120, 103967782.

## Other genes on the map
  103944150: acyl carrier protein 2, mitochondrial-like [K03955]
  103951839: acyl carrier protein 2, mitochondrial-like [K03955]
  103931829: acyl carrier protein 1, mitochondrial [K03955]
  103932479: acyl carrier protein 2, mitochondrial-like [K03955]
  103932468: acyl carrier protein 2, mitochondrial-like [K03955]
  103963727: acyl carrier protein 3, mitochondrial [K03955]
  103931905: acyl carrier protein 2, mitochondrial-like [K03955]
  103955438: acyl carrier protein 2, mitochondrial-like [K03955]

The pathway described above: Fatty acid biosynthesis - Pyrus x bretschneideri (Chinese white pear)
KEGG pathway pxb00061
Class: Metabolism > Lipid metabolism

## Modules complete in this genome
  beta-Oxidation, acyl-CoA synthesis (M00086)
  Fatty acid biosynthesis, initiation (M00082)
  Fatty acid biosynthesis, elongation (M00083)
